Regulon: Bv8_196780_gare targets
Species: Beta vulgaris
Database: PlantRegMap
Method: promoter scan with the factor's binding motif, no further support

Genes with the motif in their promoter (333):
Bv1_000560_nkif Bv1_000990_npks Bv1_001610_mupk Bv1_003830_xsti Bv1_003840_cdft Bv1_004770_yqhk Bv1_004910_onte Bv1_005940_npqc Bv1_005970_qxpi Bv1_007590_tpxd Bv1_008040_agak Bv1_008300_trzc Bv1_008470_hgmo Bv1_009290_cnou Bv1_010450_deic Bv1_010800_jqkq Bv1_011700_ctky Bv1_013081z150 Bv1_013901z186 Bv1_014040_pgmz Bv1_015771z229 Bv1_016990_ephs Bv1_017220_csoh Bv1_017860_eoqf Bv1_019100_rauo
Bv1_019750_zryo Bv1_020430_xmzm Bv1_020620_gite Bv1_021350_xamm Bv1_022400_zjch Bv1_022720_extk Bv1_022931z319 Bv1_022980_dnfe Bv2_023660_pmxz Bv2_026290_woas Bv2_026820_qkgn Bv2_027710_kxjf Bv2_028910_aiua Bv2_029950_isqu Bv2_031330_woxa Bv2_031420_yqzx Bv2_033280_eidr Bv2_034860_yzmj Bv2_035750_rnkc Bv2_035840_czmp Bv2_036870_tgjt Bv2_037871z458 Bv2_038970_jcsz Bv2_039851z542 Bv2_042570_epif
Bv2_045910_kejm Bv2_046511z636 Bv2_046590_mgoo Bv2_047580_ecsz Bv3_048120_oydp Bv3_048230_nnqd Bv3_049400_cfjn Bv3_049480_mpyx Bv3_050790_fjwk Bv3_051781z683 Bv3_052470_rpax Bv3_053610_mmkx Bv3_054990_xgas Bv3_056700_kxqu Bv3_057530_gquh Bv3_057650_wrwt Bv3_057670_wahd Bv3_059130_oxug Bv3_059190_spom Bv3_060001z769 Bv3_061200_qogc Bv3_061930_zofu Bv3_063470_oydq Bv3_065760_nija Bv3_065940_yhek
Bv3_067100_psju Bv3_068260_rshh Bv3_068680_xfss Bv3_069910_oaqy Bv3_070400_sdiy Bv3_070470_irch Bv4_070870_fzrx Bv4_071230_moyw Bv4_073410_rcce Bv4_074990_pnok Bv4_075340_uciw Bv4_075810_tohr Bv4_076170_escy Bv4_078060_fdqi Bv4_078930_joko Bv4_079360_xhxe Bv4_079600_ucgn Bv4_080290_faws Bv4_080670_upoa Bv4_080690_fedd Bv4_080831z968 Bv4_083380_fotx Bv4_083561z1006 Bv4_083910_fzau Bv4_084960_ywaq
Bv4_085431z1054 Bv4_085930_ffds Bv4_086140_dqxo Bv4_086460_qrhx Bv4_086921z1105 Bv4_087160_czqy Bv4_087350_cdrr Bv4_087380_hmum Bv4_087720_eajr Bv4_088640_yjkq Bv4_088690_nmmg Bv4_088890_pqtc Bv4_090090_ixte Bv4_091020_rten Bv4_092570_ewsf Bv4_092780_qjhh Bv4_093060_ckxp Bv4_093330_fwhq Bv4_094041z1194 Bv4_095040_meid Bv4_095830_aore Bv4_096241z1272 Bv4_097090_qsen Bv4_097320_atax Bv5_097920_yppi
Bv5_098670_jerc Bv5_099300_njec Bv5_100060_uwnw Bv5_100890_oper Bv5_100930_ycpu Bv5_101080_msfo Bv5_101360_wyjt Bv5_101930_kqka Bv5_102070_uoqk Bv5_102820_sdnn Bv5_103220_ecia Bv5_103330_dxen Bv5_103370_napz Bv5_106180_rzer Bv5_106190_txkk Bv5_107870_dyss Bv5_108410_dxgr Bv5_108440_uksx Bv5_110300_wtmy Bv5_110430_foay Bv5_111640_txnz Bv5_111650_qddj Bv5_111830_kcms Bv5_113690_sang Bv5_114240_ieft
Bv5_116430_mgpr Bv5_116880_kyki Bv5_116960_qpdp Bv5_117690_arcy Bv5_119170_fccx Bv5_119490_sxrk Bv5_119510_geht Bv5_119730_meop Bv5_120220_wckr Bv5_120330_gzzh Bv5_123000_paor Bv5_124870_ydpo Bv5_125500_rrrd Bv5_126150_sxat Bv6_127700_mgqc Bv6_130910_wsxs Bv6_131110_ptmy Bv6_131590_qtjy Bv6_131770_ahiq Bv6_131910_mnmp Bv6_134700_axhd Bv6_135040_kdff Bv6_135630_yapw Bv6_136411z1824 Bv6_136650_wmfk
Bv6_138020_hfkk Bv6_142580_zxtk Bv6_143340_mzga Bv6_143940_dmte Bv6_144400_ujym Bv6_144610_mdqg Bv6_144900_pqfk Bv6_145410_cfkq Bv6_146920_nacp Bv6_147660_fkrc Bv6_148300_jcnc Bv6_148890_jpjd Bv6_149540_qmwd Bv6_149840_tdcj Bv6_151290_srhh Bv6_153090_owqx Bv6_153440_jmhr Bv6_153850_hphz Bv6_155910_ttqf Bv6_156050_nizj Bv6_156331z2253 Bv7_157190_onsf Bv7_157520_opji Bv7_158100_jpfj Bv7_159300_dtth
Bv7_160070_wqzt Bv7_161610_gcdc Bv7_161770_eqms Bv7_163490_zrpz Bv7_163520_xfto Bv7_164021z2401 Bv7_164691z2433 Bv7_165411z2465 Bv7_166061z2499 Bv7_166271z2510 Bv7_166271z2511 Bv7_168980_pdtj Bv7_169010_nztm Bv7_169590_fdhm Bv7_169720_pzws Bv7_169820_jyzt Bv7_172560_dmez Bv7_172650_ngqd Bv7_172730_dapw Bv7_173380_fmme Bv7_174170_tdka Bv7_174380_kcyo Bv7_175430_enjx Bv7_176450_sgyo Bv7_177040_pjmf
Bv7_177441z2635 Bv7_177640_aesm Bv7_178401z2648 Bv7_179490_ndcu Bv7_179660_dipm Bv7_179691z2668 Bv8_182250_amkx Bv8_183570_semg Bv8_184150_kfep Bv8_185510_jyrq Bv8_185550_wkja Bv8_186920_hkdi Bv8_187120_yjce Bv8_187931z2805 Bv8_188011z2813 Bv8_188811z2850 Bv8_189410_thow Bv8_190660_iuxp Bv8_191030_wero Bv8_191230_hkqk Bv8_192470_chsm Bv8_192480_roap Bv8_192570_gzdk Bv8_193100_qksz Bv8_196570_mewk
Bv8_197650_dtjf Bv8_198290_mtkj Bv8_198710_frcp Bv8_199270_qpxd Bv8_199960_acjr Bv8_202000_xkuw Bv9_203310_xyni Bv9_204870_qdsa Bv9_205680_hojt Bv9_205991z3064 Bv9_207351z3104 Bv9_207670_yyee Bv9_208410_gzqk Bv9_209100_ngqp Bv9_209580_nczq Bv9_211250_pdnk Bv9_211761z3262 Bv9_213750_kozu Bv9_214960_htkj Bv9_215070_jgoo Bv9_215280_mxyf Bv9_219880_guqg Bv9_221830_jnfi Bv9_221980_hehi Bv9_222080_oipt
Bv9_222190_oeri Bv9_225840_iyth Bv_000501z11 Bv_000640_pqff Bv_001950_qmuy Bv_002100_urjr Bv_002520_zotx Bv_002961z98 Bv_002970_mrqh Bv_003140_wiju Bv_003170_ugrw Bv_004390_nfwt Bv_004521z148 Bv_004760_funr Bv_005070_jjst Bv_006900_tmiq Bv_007191z221 Bv_008461z262 Bv_008511z265 Bv_009281z281 Bv_009831z304 Bv_009831z305 Bv_010720_nida Bv_011100_hkoz Bv_011970_iqty
Bv_012020_fggd Bv_012710_imkj Bv_013060_wwro Bv_013700_xrqx Bv_014000_jeqz Bv_014440_uewa Bv_014630_ghzh Bv_014941z498 Bv_015930_ijrr Bv_016281z573 Bv_016431z601 Bv_016990_meum Bv_017000_aukq Bv_017231z727 Bv_017461z780 Bv_018430_yhwk Bv_022410_mein Bv_023681z1993 Bv_028411z2982 Bv_029270_hpyi Bv_029860_icop Bv_029991z3389 Bv_031510_oees Bv_032221z4018 Bv_032811z4222
Bv_034051z4644 Bv_035741z5239 Bv_036481z5567 Bv_036961z5742 Bv_037701z6072 Bv_038141z6282 Bv_038530_rndx Bv_042071z8376
